Organism: Burkholderia vietnamiensis G4. Proteins placed by automatic annotation (unreviewed entries).

Sub-pathway: 5-oxo-4,5-dihydro-2-furylacetate from catechol
Step 1 of 3: catechol 1,2-dioxygenase (EC 1.13.11.1). Genes: Bcep1808_4158 (A4JLI5), Bcep1808_5824 (A4JR51)
  catechol + O2 = cis,cis-muconate + 2 H(+) [RHEA:23852]
Step 3 of 3: muconolactone Delta-isomerase (EC 5.3.3.4). Genes: Bcep1808_4157 (A4JLI4)
  (S)-muconolactone = (4,5-dihydro-5-oxofuran-2-yl)-acetate [RHEA:12348]

Pathway: beta-ketoadipate pathway (aromatic compound metabolism) in Burkholderia vietnamiensis G4.
